Purine nucleoside salvage in Rhodococcus wratislaviensis

Class: Purine metabolism. Proteins placed by automatic annotation (unreviewed entries).

Member: purine-nucleoside phosphorylase (EC 2.4.2.1). Genes: Rhow_008695 (A0A402CL06)
  a purine D-ribonucleoside + phosphate = a purine nucleobase + alpha-D-ribose 1-phosphate [RHEA:19805]
Member: purine-nucleoside phosphorylase (EC 2.4.2.1). Genes: Rhow_006928 (A0A402CGV6)
  a purine 2'-deoxy-D-ribonucleoside + phosphate = a purine nucleobase + 2-deoxy-alpha-D-ribose 1-phosphate [RHEA:36431]
